A KEGG organism pathway
Organism: Propithecus coquereli (Coquerel's sifaka) (Eukaryotes > Animals > Mammals > Primates)
Projected from a reference pathway through KEGG orthologs, so not all of it need apply to this organism.

[Reactions]
- UDP-alpha-D-galactose + Procollagen 5-hydroxy-L-lysine <=> UDP + 5-(D-Galactosyloxy)-L-lysine-procollagen (R03380, EC 2.4.1.50). Catalysed by collagen beta-1,O-galactosyltransferase: COLGALT2 (105806790), COLGALT1 (105818169); lysyl hydroxylase/galactosyltransferase/glucosyltransferase: PLOD3 (105826035).
- UDP-glucose + 5-(D-Galactosyloxy)-L-lysine-procollagen <=> UDP + 1,2-D-Glucosyl-5-D-(galactosyloxy)-L-lysine-procollagen (R04491, EC 2.4.1.66). Catalysed by lysyl hydroxylase/galactosyltransferase/glucosyltransferase: PLOD3.
- UDP-N-acetyl-D-galactosamine + [Protein]-L-serine <=> UDP + Tn antigen (R05907, EC 2.4.1.41). Catalysed by polypeptide N-acetylgalactosaminyltransferase: GALNT8 (105805094), GALNT12 (105805372), GALNT17 (105807006), GALNT13 (105807382), GALNT5 (105807391), GALNT7 (105816276), GALNTL6 (105816286), GALNT14 (105816889), GALNT10 (105817485), GALNT6 (105818179), 105818238, 105818769, GALNT3 (105819554), GALNT16 (105819782), GALNT1 (105820151), GALNT9 (105820708), GALNT4 (105820961), GALNT2 (105823162), GALNTL5 (105824596), GALNT11 (105824633), GALNT15 (105825768).
- UDP-D-galactose + Tn antigen <=> UDP + Thomsen-Friedenreich antigen (R05908, EC 2.4.1.122). Catalysed by glycoprotein-N-acetylgalactosamine 3-beta-galactosyltransferase: C1GALT1 (105812891); C1GALT1-specific chaperone 1: C1GALT1C1L (105817966), C1GALT1C1 (105825173).
- Dolichyl phosphate D-mannose + [Protein]-L-serine <=> Dolichyl phosphate + G13027 (R07620, EC 2.4.1.109). Catalysed by dolichyl-phosphate-mannose-protein mannosyltransferase: POMT1 (105806586), POMT2 (105819892).
- UDP-D-xylose + G13051 <=> UDP + G03532 (R09290, EC 2.4.2.42). Catalysed by UDP-D-xylose:beta-D-glucoside alpha-1,3-D-xylosyltransferase: GXYLT1 (105805525), GXYLT2 (105817237).
- GDP-L-fucose + [Protein]-L-serine <=> GDP + G13052 (R09295, EC 2.4.1.221). Catalysed by peptide-O-fucosyltransferase: POFUT2 (105817069), POFUT1 (105827612).
- UDP-N-acetyl-D-glucosamine + G13052 <=> UDP + G13053 (R09296, EC 2.4.1.222). Catalysed by fringe: MFNG (105805200), LFNG (105806080), RFNG (105820019).
- CMP-N-acetylneuraminate + G13054 <=> CMP + G05914 (R09297, EC 2.4.3.6). Catalysed by N-acetyllactosaminide alpha-2,3-sialyltransferase (sialyltransferase 6): ST3GAL3 (105814091).
- CMP-N-acetylneuraminate + G13054 <=> CMP + G10982 (R09298, EC 2.4.3.1). Catalysed by beta-galactoside alpha-2,6-sialyltransferase (sialyltransferase 1): ST6GAL1 (105808178); beta-galactoside alpha-2,6-sialyltransferase (sialyltransferase 2): ST6GAL2 (105826334).
- UDP-D-galactose + G13053 <=> UDP + G13054 (R09299, EC 2.4.1.-). Catalysed by beta-1,4-galactosyltransferase 1: B4GALT1 (105820532); beta-1,4-galactosyltransferase 2: B4GALT2 (105814096); beta-1,4-galactosyltransferase 3: B4GALT3 (105806437).
- UDP-N-acetyl-D-glucosamine + [Protein]-L-serine <=> UDP + G12573 (R09304, EC 2.4.1.255). Catalysed by protein O-GlcNAc transferase: OGT (105809665); EGF domain-specific O-GlcNAc transferase: EOGT (105819502).
- UDP-D-glucose + [Protein]-L-serine <=> UDP + G13051 (R09315, EC 2.4.1.376). Catalysed by EGF-domain serine glucosyl/xylosyltransferase: POGLUT1 (105808319).
- UDP-D-glucose + G13052 <=> UDP + G10981 (R09316, EC 2.4.1.-). Catalysed by UDP-glucose:O-linked fucose beta-1,3-glucosyltransferase: B3GLCT (105808484).
- UDP-D-xylose + G03532 <=> UDP + G10913 (R12637, EC 2.4.2.62). Catalysed by xylosyl alpha-1,3-xylosyltransferase: XXYLT1 (105806983).

[Other genes on the map]
- POFUT3 (105813806): alpha-(1,3)-fucosyltransferase 10 isoform X1 [K09669; EC 2.4.1.221]
- POFUT4 (105825477): alpha-(1,3)-fucosyltransferase 11 [K11257; EC 2.4.1.221]

The pathway described above: Other types of O-glycan biosynthesis - Propithecus coquereli (Coquerel's sifaka)
KEGG pathway pcoq00514
Class: Metabolism > Glycan biosynthesis and metabolism
